A KEGG organism pathway
Organism: Candidatus Njordibacter sp. Uisw_002 (Prokaryotes > Bacteria > other Gammaproteobacteria > Njordibacter)
Derived from the reference map by orthology, which does not show that the pathway is active here.
Only part of this genome's gene assignments is listed here.

Reaction sequence 1 (genes listed for only part of it):
1. S,S-Dimethyl-beta-propiothetin => 3-(Methylthio)propanoate. S,S-Dimethyl-beta-propiothetin + Tetrahydrofolate <=> 3-(Methylthio)propanoate + 5-Methyltetrahydrofolate (R10333, EC 2.1.1.269). Catalysed by dimethylsulfoniopropionate demethylase: ABXT42_02665, ABXT42_03615.
2. 3-(Methylthio)propanoate => 3-(Methylthio)propanoyl-CoA. ATP + 3-(Methylthio)propanoate + CoA <=> AMP + Diphosphate + 3-(Methylthio)propanoyl-CoA (R10820, EC 6.2.1.44). Catalysed by 3-(methylthio)propionyl---CoA ligase: ABXT42_05310.
3. 3-(Methylthio)propanoyl-CoA => 3-(Methylthio)acryloyl-CoA. 3-(Methylthio)propanoyl-CoA + Acceptor <=> 3-(Methylthio)acryloyl-CoA + Reduced acceptor (R11130, EC 1.3.99.41). Catalysed by 3-(methylsulfanyl)propanoyl-CoA dehydrogenase: ABXT42_01920, ABXT42_05325.
4. 3-(Methylthio)acryloyl-CoA => Methanethiol + Acetaldehyde. Reaction R10936.

Further reactions:
  Sulfate <=> Adenylyl sulfate. ATP + Sulfate <=> Diphosphate + Adenylyl sulfate (R00529, EC 2.7.7.4). Catalysed by sulfate adenylyltransferase subunit 1: cysN (ABXT42_07200); sulfate adenylyltransferase subunit 2: cysD (ABXT42_07195).
  Sulfite <=> Hydrogen sulfide. Hydrogen sulfide + 3 NADP+ + 3 H2O <=> Sulfite + 3 NADPH + 3 H+ (R00858, EC 1.8.1.2). Catalysed by sulfite reductase (NADPH) hemoprotein beta-component: ABXT42_05440.
  L-Serine => O-Acetyl-L-serine. L-Serine + Acetyl-CoA <=> O-Acetyl-L-serine + CoA (R00586, EC 2.3.1.30). Catalysed by serine O-acetyltransferase: cysE (ABXT42_10175).
  Thiosulfate => Sulfate. Thiosulfate + 5 H2O + 8 Ferricytochrome c <=> 2 Sulfate + 8 Ferrocytochrome c + 10 H+ (R10151). Catalysed by L-cysteine S-thiosulfotransferase: soxA (ABXT42_02715); L-cysteine S-thiosulfotransferase: soxX (ABXT42_02700); S-sulfosulfanyl-L-cysteine sulfohydrolase: soxB (ABXT42_02725); sulfane dehydrogenase subunit SoxC: soxC (ABXT42_02690); sulfur-oxidizing protein SoxY: soxY (ABXT42_02705); sulfur-oxidizing protein SoxZ: soxZ (ABXT42_02710); S-disulfanyl-L-cysteine oxidoreductase SoxD: ABXT42_02695.
  3'-Phosphoadenylyl sulfate => Adenylyl sulfate. 3'-Phosphoadenylyl sulfate + H2O <=> Adenylyl sulfate + Orthophosphate (R00508, EC 3.1.3.7). Catalysed by 3'(2'), 5'-bisphosphate nucleotidase: cysQ (ABXT42_08330).
  O-Succinyl-L-homoserine + Hydrogen sulfide => Succinate + L-Homocysteine. O-Succinyl-L-homoserine + Hydrogen sulfide <=> L-Homocysteine + Succinate (R01288, EC 2.5.1.48). Catalysed by cystathionine gamma-synthase: ABXT42_09405.
  Sulfite => Sulfate. Sulfite + Quinone + H2O <=> Sulfate + Hydroquinone (R11487, EC 1.8.5.6). Catalysed by sulfite dehydrogenase (quinone) subunit SoeA: ABXT42_06365.
  Thiosulfate => Sulfite. Thiosulfate + Cyanide ion <=> Sulfite + Thiocyanate (R01931, EC 2.8.1.1). Catalysed by thiosulfate/3-mercaptopyruvate sulfurtransferase: ABXT42_06640; thiosulfate sulfurtransferase: glpE (ABXT42_08980).
  L-Homoserine => O-Succinyl-L-homoserine. Succinyl-CoA + L-Homoserine <=> CoA + O-Succinyl-L-homoserine (R01777, EC 2.3.1.46). Catalysed by homoserine O-succinyltransferase/O-acetyltransferase: metA (ABXT42_05095).
  Taurine => Sulfite. Taurine + 2-Oxoglutarate + Oxygen <=> Sulfite + Aminoacetaldehyde + Succinate + CO2 (R05320, EC 1.14.11.17). Catalysed by taurine dioxygenase: ABXT42_09160.

Other genes on the map:
  ABXT42_06335: ABC transporter ATP-binding protein [K10831; EC 7.6.2.7]

The pathway described above: Sulfur metabolism - Candidatus Njordibacter sp. Uisw_002
KEGG pathway njo00920
Class: Metabolism > Energy metabolism

Modules complete in this genome:
  Sulfur oxidation, SOX system, thiosulfate => sulfate (M00595)
